Chorismate biosynthesis in Litorilituus sediminis

Class: Metabolic intermediate biosynthesis. Proteins placed by automatic annotation (unreviewed entries).

Sub-pathway: chorismate from D-erythrose 4-phosphate and phosphoenolpyruvate
Step 1 of 7: 3-deoxy-7-phosphoheptulonate synthase (EC 2.5.1.54). Genes: EMK97_02855 (A0A4P6P179), aroG (EMK97_02460, A0A4P6P182), EMK97_16265 (A0A4P6PBT2)
  D-erythrose 4-phosphate + phosphoenolpyruvate + H2O = 7-phospho-2-dehydro-3-deoxy-D-arabino-heptonate + phosphate [RHEA:14717]
Step 2 of 7: 3-dehydroquinate synthase (EC 4.2.3.4). Genes: aroB (EMK97_09135, A0A4P6P8Q3)
  7-phospho-2-dehydro-3-deoxy-D-arabino-heptonate = 3-dehydroquinate + phosphate [RHEA:21968]
Step 3 of 7: 3-dehydroquinate dehydratase (EC 4.2.1.10). Genes: aroQ (EMK97_08580, A0A4P6P890)
  3-dehydroquinate = 3-dehydroshikimate + H2O [RHEA:21096]
Step 4 of 7: shikimate dehydrogenase (NADP(+)) (EC 1.1.1.25). Genes: aroE (EMK97_11390, A0A4P6P7Q1)
  shikimate + NADP(+) = 3-dehydroshikimate + NADPH + H(+) [RHEA:17737]
Step 5 of 7: shikimate kinase (EC 2.7.1.71). Genes: aroK (EMK97_09140, A0A4P6P4J5)
  shikimate + ATP = 3-phosphoshikimate + ADP + H(+) [RHEA:13121]
Step 6 of 7: 3-phosphoshikimate 1-carboxyvinyltransferase (EC 2.5.1.19). Genes: aroA (EMK97_01885, A0A4P6P7F0)
  3-phosphoshikimate + phosphoenolpyruvate = 5-O-(1-carboxyvinyl)-3-phosphoshikimate + phosphate [RHEA:21256]
Step 7 of 7: chorismate synthase (EC 4.2.3.5). Genes: aroC (EMK97_04365, A0A4P6P6H7)
  5-O-(1-carboxyvinyl)-3-phosphoshikimate = chorismate + phosphate [RHEA:21020]
